A KEGG organism pathway
Organism: Corynebacterium casei (Prokaryotes > Bacteria > Actinomycetota > Corynebacterium)
The steps and any description are KEGG's general ones. This genome's genes are matched to them by orthology.

[Reactions]
* D-Arginine => D-Ornithine. D-Arginine + H2O <=> D-Ornithine + Urea (R02458, EC 3.5.3.10). Catalysed by guanidinobutyrase / D-arginase: CCASEI_04055.
* L-Alanine <=> D-Alanine (R00401, EC 5.1.1.1). Catalysed by alanine racemase: alr (CCASEI_03075).
* D-Alanine => D-Alanyl-D-alanine. ATP + 2 D-Alanine <=> ADP + Orthophosphate + D-Alanyl-D-alanine (R01150, EC 6.3.2.4). Catalysed by D-alanine-D-alanine ligase: CCASEI_08035.
* D-Glutamine => D-Glutamate. D-Glutamine + H2O <=> D-Glutamate + Ammonia (R01579, EC 3.5.1.2). Catalysed by glutaminase: CCASEI_11330; phosphoribosylformylglycinamidine synthase subunit PurQ / glutaminase: CCASEI_12250.
* D-Glutamate => UDP-N-acetylmuramoyl-L-alanyl-D-glutamate. ATP + UDP-N-acetylmuramoyl-L-alanine + D-Glutamate <=> ADP + Orthophosphate + UDP-N-acetylmuramoyl-L-alanyl-D-glutamate (R02783, EC 6.3.2.9). Catalysed by UDP-N-acetylmuramoylalanine--D-glutamate ligase: murD (CCASEI_05500).
* L-Glutamate <=> D-Glutamate (R00260, EC 5.1.1.3). Catalysed by glutamate racemase: CCASEI_11415.
* D-Phenylalanine => Phenylpyruvate. D-Phenylalanine + H2O + Quinone <=> Phenylpyruvate + Ammonia + Hydroquinone (R01374, EC 1.4.5.1). Catalysed by D-amino-acid dehydrogenase: CCASEI_03625.
* LL-2,6-Diaminoheptanedioate <=> meso-2,6-Diaminoheptanedioate (R02735, EC 5.1.1.7). Catalysed by diaminopimelate epimerase: dapF (CCASEI_06390).
* meso-2,6-Diaminoheptanedioate => L-Lysine. meso-2,6-Diaminoheptanedioate <=> L-Lysine + CO2 (R00451, EC 4.1.1.20). Catalysed by diaminopimelate decarboxylase: CCASEI_08780, CCASEI_01620.

[Compounds on the reference map, across all species]
Pyruvate; L-Glutamate; 2-Oxoglutarate; Oxaloacetate; Glycine; L-Alanine; L-Lysine; L-Aspartate; L-Arginine; L-Glutamine; L-Serine; L-Methionine; L-Ornithine; L-Phenylalanine; Acetaldehyde; L-Cysteine; D-Alanine; Putrescine; L-Histidine; L-Proline; Phenylpyruvate; L-Threonine; D-Glutamate; D-Aspartate; 5-Aminopentanoate; 2,5-Dioxopentanoate; D-Ornithine; N-Acetyl-L-glutamate; LL-2,6-Diaminoheptanedioate; meso-2,6-Diaminoheptanedioate; UDP-N-acetylmuramoyl-L-alanyl-D-glutamate; D-Lysine; D-Serine; D-Proline; D-Arginine; D-Cysteine; D-Glutamine; D-Threonine; D-Methionine; D-Alanyl-D-alanine; 5-Amino-2-oxopentanoic acid; Hydroxyproline; 4-Methylthio-2-oxobutanoic acid; Bacitracin; Cadaverine; D-Lombricine; 5-Oxo-D-proline; D-Phenylalanine; N-Phospho-D-lombricine; 6-Amino-2-oxohexanoate; 2-Amino-4-oxopentanoic acid; cis-4-Hydroxy-D-proline; 1-Pyrroline-2-carboxylate; 5-Guanidino-2-oxopentanoate; 5-D-Glutamyl-D-glutamyl-peptide; (2R,4S)-2,4-Diaminopentanoate; O-D-Alanyl-poly(ribitol phosphate); 1-Pyrroline-4-hydroxy-2-carboxylate; D-Alanyl-alanyl-poly(glycerolphosphate); (2R,5S)-2,5-Diaminohexanoate; N-Acetyl-D-phenylalanine; 2-Amino-5-oxohexanoate; Linatine; 2-Oxo-4-hydroxy-5-aminovalerate; Pyrrole-2-carboxylate; D-Histidine; Staphylopine; (2S)-2-Amino-4-{[(1R)-1-carboxy-2-(1H-imidazol-4-yl)ethyl]amino}butanoate; N-Acetyl-D-glutamate

Name of this pathway: D-Amino acid metabolism - Corynebacterium casei
KEGG pathway ccg00470
Class: Metabolism > Metabolism of other amino acids

[Related pathways]
* Glycolysis / Gluconeogenesis; Citrate cycle (TCA cycle); Alanine, aspartate and glutamate metabolism; Glycine, serine and threonine metabolism; Cysteine and methionine metabolism; Lysine biosynthesis; Lysine degradation; Arginine and proline metabolism; Histidine metabolism; Phenylalanine metabolism; Peptidoglycan biosynthesis; Pyruvate metabolism
